MapMan bin: Cell wall organisation > cellulose > cellulose synthase complex (CSC) > CSC trafficking > regulatory protein (SHOU4)
Species: Zoysia japonica ssp. nagirizaki
Database: MapMan bin assignment (PLAZA 5.0)
Identifier: 21.1.1.3.1
Parent bin: Cell wall organisation > cellulose > cellulose synthase complex (CSC) > CSC trafficking

Genes assigned to this bin (3):
- Zjn_sc00023.1.g02460.1.am.mkhc
- Zjn_sc00142.1.g00140.1.am.mkhc
- Zjn_sc00213.1.g00090.1.sm.mkhc
